Organism: Calderihabitans maritimus. Proteins placed by automatic annotation (unreviewed entries).

Sub-pathway: D-glycero-alpha-D-manno-heptose 7-phosphate and D-glycero-beta-D-manno-heptose 7-phosphate from sedoheptulose 7-phosphate
Step 1 of 1: D-sedoheptulose-7-phosphate isomerase (EC 5.3.1.28). Genes: gmhA (KKC1_31890, A0A1Z5HXK6)
  2 D-sedoheptulose 7-phosphate = D-glycero-alpha-D-manno-heptose 7-phosphate + D-glycero-beta-D-manno-heptose 7-phosphate [RHEA:27489]

Pathway: D-glycero-D-manno-heptose 7-phosphate biosynthesis (carbohydrate biosynthesis) in Calderihabitans maritimus.
